# Solute transport > channels > VIC superfamily > voltage-gated potassium cation channel (TPK/KCO)

Organism: Beta vulgaris subsp. vulgaris
Source: MapMan bin assignment (MapMan store resource 534)

Genes assigned to this bin (7):
bv4_090200_eaqg, bv4_090170_aydt, bv_003720_jzxs, bv4_090180_zssg, bv8_184500_zzgu, bv9_203980_yzjw, bv_002500_dhzq

Identifier: 24.3.2.3
Parent bin: Solute transport > channels > VIC superfamily
